# Coenzyme metabolism > prenylquinone biosynthesis > accessory protein activities

Organism: Marchantia polymorpha
Source: MapMan bin assignment (PLAZA 5.0)

Coenzyme metabolism > prenylquinone biosynthesis > accessory protein activities > accessory protein (COQ4) (1):
Mapoly0124s0026

Coenzyme metabolism > prenylquinone biosynthesis > accessory protein activities > ABC1-type kinase (COQ8) (1):
- Mapoly0064s0089

Coenzyme metabolism > prenylquinone biosynthesis > accessory protein activities > accessory protein (COQ9) (1):
- Mapoly0016s0081

Identifier: 7.8.5
Parent bin: Coenzyme metabolism > prenylquinone biosynthesis
Child terms with annotated genes: Coenzyme metabolism > prenylquinone biosynthesis > accessory protein activities > accessory protein (COQ4) (1); Coenzyme metabolism > prenylquinone biosynthesis > accessory protein activities > ABC1-type kinase (COQ8) (1); Coenzyme metabolism > prenylquinone biosynthesis > accessory protein activities > accessory protein (COQ9) (1)
